MapMan bin: Cytoskeleton organisation > actin and tubulin folding > CCT chaperonin folding complex > subunit theta (CCT8)
Species: Trifolium pratense
Database: MapMan bin assignment (PLAZA 5.0)
Identifier: 20.3.1.8
Parent bin: Cytoskeleton organisation > actin and tubulin folding > CCT chaperonin folding complex

Genes assigned to this bin (2):
- TPR.G34618
- TPR.G36870
